Pathway: beta-Lactam resistance - Dermacoccus abyssi
KEGG pathway day01501
Organism: Dermacoccus abyssi (Prokaryotes > Bacteria > Actinomycetota > Dermacoccus)
The steps and any description are KEGG's general ones. This genome's genes are matched to them by orthology.
Class: Human Diseases > Drug resistance: antimicrobial

Interactions and regulation (reference wiring, genes placed by orthology)
- Key: -> activation, -| inhibition, => induced expression, =| repressed expression, --- binding, -+- dissociation, ..> indirect effect, -/- lost interaction, ... state change.
- FV141_14175 [penP] -| beta-Lactam antibiotics
- beta-Lactam antibiotics -| FV141_04815 [mrdA]; FV141_05215 [ftsI]

Genes
- FV141_10200: beta-N-acetylhexosaminidase [K01207; EC 3.2.1.52]
- FV141_14175: serine hydrolase [K17836; EC 3.5.2.6]
- FV141_04815: penicillin-binding protein [K05515; EC 3.4.16.4]
- FV141_05215: penicillin-binding protein 2 [K03587; EC 3.4.16.4]
